UMP biosynthesis via salvage pathway in Paracoccus aestuarii

Class: Pyrimidine metabolism. Proteins placed by automatic annotation (unreviewed entries).

Sub-pathway: UMP from uracil
Step 1 of 1: uracil phosphoribosyltransferase (EC 2.4.2.9). Genes: upp (D3P06_11580, A0A418ZTV3)
  UMP + diphosphate = 5-phospho-alpha-D-ribose 1-diphosphate + uracil [RHEA:13017]
